XMP biosynthesis via de novo pathway in Vibrio palustris

Class: Purine metabolism. Proteins placed by automatic annotation (unreviewed entries).

Sub-pathway: XMP from IMP
Step 1 of 1: IMP dehydrogenase (EC 1.1.1.205). Genes: guaB_1 (VPAL9027_03166, A0A1R4B898)
  IMP + NAD(+) + H2O = XMP + NADH + H(+) [RHEA:11708]
